Organism: Homo sapiens
Evidence: text mining, prediction, high-throughput screens or automatic expansion of pathway diagrams; not curated as such by hand

Text-mined or predicted regulation:
CDK6 (Cyclin-dependent kinase 6) acts on [this gene product] [REACH; PMID 25789873]
PRKCA (Protein kinase C alpha type) acts on [this gene product] [NetworKIN; PMID 17570479]
PRKDC (DNA-dependent protein kinase catalytic subunit) acts on [this gene product] [NetworKIN; PMID 17570479]
MEF2A (Myocyte-specific enhancer factor 2A) induces transcription of [this gene product] [ARACNe-GTEx, ExTRI, GEREDB, ReMap, DoRothEA confidence C; PMID 11904443, 17101791]
MYOG (Myogenin) induces transcription of [this gene product] [GEREDB; PMID 10617583, 12135755]
MYOD1 (Myoblast determination protein 1) induces transcription of [this gene product] [GEREDB; PMID 10322110]
SMAD3 (SMAD family member 3) represses transcription of [this gene product] [GEREDB; PMID 15044954]
Transcription factors without a cited paper, each regulates transcription of [this gene product]: AHR, ARNT, ATF2, BACH2, BATF, BCL6, BHLHE40, CEBPG, CREM, DUX4, ELF3, ETV6, FOXM1, GATA1, GTF2B, HMBOX1, HNF1B, IRF1, IRF2, IRF4, JUN, JUNB, KLF3, KMT2A, MAFG, MEF2B, MEIS1, NFE2, NFIC, NFKB1, NME2, NR1H2, NR4A1, PAX5, PAX8, PKNOX1, POU2F2, PPARG, RBPJ, RELB, RUNX1, RUNX3, SMAD1, SMAD5, SOX10, SOX11, SOX2, SOX6, SPIB, TBX21, TCF3, TCF7, TCF7L2, TEAD1, TERF1, TERF2, TP73, XBP1, YY1, ZBED1, ZNF197, ZNF24, ZNF318 [ReMap, DoRothEA confidence D]; BCL11A [ENCODE-distal, ReMap, DoRothEA confidence D]; CDX2, FOXO1, GATA6 [HOCOMOCO, JASPAR, ReMap, DoRothEA confidence C]; CTCF, E2F1, EGR1, FOS, GATA3, MITF, STAT1, TFAP2C, VDR [PAZAR, DoRothEA confidence D]; EP300, HDAC2, JUND, NANOG, POU5F1, SIX5, SP1, USF1 [ENCODE-distal]; ESR1 [ARACNe-GTEx, PAZAR, DoRothEA confidence D]; FOXA1, SPI1 [PAZAR, ReMap, DoRothEA confidence B]; FOXP1, TCF4, ZEB2 [ARACNe-GTEx, ReMap, DoRothEA confidence C]; GATA2 [ARACNe-GTEx, PAZAR, ReMap, DoRothEA confidence B]; MEIS2, OTX2 [JASPAR, ReMap, DoRothEA confidence C]; NFATC1 [ARACNe-GTEx, JASPAR, ReMap, DoRothEA confidence B]; STAT3 [HOCOMOCO, ReMap, DoRothEA confidence C]; ZNF263 [ENCODE-proximal, HOCOMOCO, JASPAR, PAZAR, DoRothEA confidence C]
Phosphorylation at Ser110 by CDK6 [REACH; PMID 25789873]
Phosphorylation at Ser192 by AKT1 [PhosphoNetworks]
Phosphorylation at Ser222 by MAPK7 [PhosphoNetworks]; MAPK14 [PhosphoNetworks]
Phosphorylation at Ser240 by MAPK7 [PhosphoNetworks]
Phosphorylation at Ser287 by MAPK14 [NCI-PID; PMID 9069290, 9858528]; MAPK11 [NCI-PID; PMID 9069290, 9858528]
Phosphorylation at Thr293 by MAPK11 [NCI-PID, Reactome; PMID 9069290, 9858528]; MAPK7 [PhosphoNetworks]; MAPK12 [Reactome]
Phosphorylation at Thr300 by MAPK11 [NCI-PID, Reactome; PMID 9069290, 9858528]; MAPK7 [PhosphoNetworks]; MAPK12 [Reactome]
Phosphorylation at Ser387 by PRKCA [KEA; PMID 17570479]; PRKDC [KEA; PMID 17570479]
Phosphorylation at Ser396 by MAPK7 [PhosphoNetworks, Reactome]; MAPK14 [PhosphoNetworks]
Phosphorylation at Ser419 by MAPK14 [PhosphoNetworks]

Target: MEF2C
Identifier: Q06413
Protein name: Myocyte-specific enhancer factor 2C